Organism: Pontixanthobacter aquaemixtae. Proteins placed by automatic annotation (unreviewed entries).

Member: UDP-N-acetylglucosamine diphosphorylase (EC 2.7.7.23); glucosamine-1-phosphate N-acetyltransferase (EC 2.3.1.157). Genes: glmU (GRI41_07985, A0A844ZVH8)
  N-acetyl-alpha-D-glucosamine 1-phosphate + UTP + H(+) = UDP-N-acetyl-alpha-D-glucosamine + diphosphate [RHEA:13509]
  alpha-D-glucosamine 1-phosphate + acetyl-CoA = N-acetyl-alpha-D-glucosamine 1-phosphate + CoA + H(+) [RHEA:13725]

Pathway: LPS lipid A biosynthesis (bacterial outer membrane biogenesis) in Pontixanthobacter aquaemixtae.
